Polypeptide chain elongation in Bradyrhizobium hipponense

Class: Protein biosynthesis. Proteins placed by automatic annotation (unreviewed entries).

Other members. Genes: efp (FXV83_06425, A0A5S4YS89)
